Pathway: alpha-Linolenic acid metabolism - Paraburkholderia pallida
KEGG pathway ppai00592
Organism: Paraburkholderia pallida (Prokaryotes > Bacteria > Betaproteobacteria > Paraburkholderia)
Derived from the reference map by orthology, which does not show that the pathway is active here.
Class: Metabolism > Lipid metabolism

Reactions:
  3-Oxo-OPC8-CoA => OPC6-CoA. OPC6-CoA + Acetyl-CoA <=> CoA + 3-Oxo-OPC8-CoA (R07891, EC 2.3.1.16). Catalysed by acetyl-CoA acyltransferase: E1956_18220, E1956_29680, E1956_05485, E1956_41355.
  3-Oxo-OPC6-CoA => OPC4-CoA. OPC4-CoA + Acetyl-CoA <=> CoA + 3-Oxo-OPC6-CoA (R07895, EC 2.3.1.16). Catalysed by acetyl-CoA acyltransferase: E1956_18220, E1956_29680, E1956_05485, E1956_41355.
  3-Oxo-OPC4-CoA => (+)-7-Isojasmonic acid CoA. (+)-7-Isojasmonic acid CoA + Acetyl-CoA <=> CoA + 3-Oxo-OPC4-CoA (R07899, EC 2.3.1.16). Catalysed by acetyl-CoA acyltransferase: E1956_18220, E1956_29680, E1956_05485, E1956_41355.
  Phosphatidylcholine => (9Z,12Z,15Z)-Octadecatrienoic acid. Phosphatidylcholine + H2O <=> 2-Acyl-sn-glycero-3-phosphocholine + (9Z,12Z,15Z)-Octadecatrienoic acid (R07860, EC 3.1.1.32). Catalysed by cGAMP-activated phospholipase: E1956_35255.
